UMP biosynthesis via de novo pathway in Erythrobacter litoralis HTCC2594

Class: Pyrimidine metabolism. Proteins placed by automatic annotation (unreviewed entries).

Sub-pathway: (S)-dihydroorotate from bicarbonate
Step 1 of 3: carbamoyl-phosphate synthase (glutamine-hydrolyzing) (EC 6.3.5.5); glutaminase (EC 3.5.1.2). Genes: carA (ELI_05685, Q2NAR2)
  hydrogencarbonate + L-glutamine + 2 ATP + H2O = carbamoyl phosphate + L-glutamate + 2 ADP + phosphate + 2 H(+) [RHEA:18633]
  L-glutamine + H2O = L-glutamate + NH4(+) [RHEA:15889]
Step 1 of 3: carbamoyl-phosphate synthase (glutamine-hydrolyzing) (EC 6.3.5.5); carbamoyl-phosphate synthase (ammonia) (EC 6.3.4.16). Genes: carB (ELI_05695, Q2NAR0)
  hydrogencarbonate + L-glutamine + 2 ATP + H2O = carbamoyl phosphate + L-glutamate + 2 ADP + phosphate + 2 H(+) [RHEA:18633]
  hydrogencarbonate + NH4(+) + 2 ATP = carbamoyl phosphate + 2 ADP + phosphate + 2 H(+) [RHEA:18029]
